One subsystem of Path2Models BMID000000140310, a genome-scale metabolic model of Herpetosiphon aurantiacus (strain ATCC 23779 / DSM 785): 8 reactions and 19 genes.
The model assigns no subsystems; reactions are grouped by the KEGG pathway of their KEGG reaction, so a group may be only a fragment of its pathway. Arrows are two-way because the pipeline did not curate directions.

1. Acetyl-CoA:acetyl-CoA C-acetyltransferase, EC 2.3.1.16, 2.3.1.9
   CoA + acetoacetyl-CoA(4-) <=> 2 acetyl-CoA(4-)  (intracellular)
   Genes: Haur_0522 or Haur_3870

2. Glutaryl-CoA:(acceptor) 2,3-oxidoreductase (decarboxylating), EC 1.3.8.6, 1.3.99.7
   CO(2) + crotonoyl-CoA(4-) + a reduced electron-transfer flavoprotein <=> Electron-transferring flavoprotein + glutaryl-CoA(5-)  (intracellular)
   Genes: Haur_3470

3. Glutaryl-CoA:dihydrolipoamide S-succinyltransferase, EC 2.3.1.61
   dihydrolipoylprotein + glutaryl-CoA(5-) <=> CoA + [Dihydrolipoyllysine-residue succinyltransferase] S-glutaryldihydrolipoyllysine  (intracellular)
   Genes: Haur_2593

4. (S)-3-Hydroxybutanoyl-CoA hydro-lyase, EC 4.2.1.-, 4.2.1.116, 4.2.1.17, 4.2.1.55
   H2O + crotonoyl-CoA(4-) <=> (S)-3-hydroxybutanoyl-CoA(4-)  (intracellular)
   Genes: Haur_1202 or MetaCyc_GHYA_853_MONOMER or MetaCyc_GHYA_867_MONOMER or MetaCyc_GHYA_1224_MONOMER or MetaCyc_GHYA_4288_MONOMER

5. (S)-3-Hydroxybutanoyl-CoA:NAD+ oxidoreductase, EC 1.1.1.157, 1.1.1.211, 1.1.1.35
   H(+) + NADH(2-) + acetoacetyl-CoA(4-) <=> (S)-3-hydroxybutanoyl-CoA(4-) + NAD(+)  (intracellular)
   Genes: Haur_4394 or Haur_1203 or Haur_3968

6. 4-Trimethylammoniobutanal:NAD+ 1-oxidoreductase, EC 1.2.1.3, 1.2.1.47
   H2O + NAD(+) + 4-trimethylammoniobutanal <=> 2 H(+) + NADH(2-) + 4-(trimethylammonio)butanoate  (intracellular)
   Genes: Haur_1159 or Haur_2524 or Haur_3788 or Haur_3794 or Haur_3867

7. Butanoyl-CoA:(acceptor) 2,3-oxidoreductase, EC 1.3.1.44, 1.3.8.1, 1.3.99.2
   H(+) + NADH(2-) + crotonoyl-CoA(4-) <=> butanoyl-CoA + NAD(+)  (intracellular)
   Genes: Haur_0958

8. N6-(L-1,3-Dicarboxypropyl)-L-lysine:NAD+ oxidoreductase, EC 1.5.1.9
   H2O + L-saccharopine + NAD(+) <=> H(+) + NADH(2-) + allysine zwitterion + L-glutamate  (intracellular)
   Genes: MetaCyc_GHYA_3025_MONOMER

Genes: Haur_4394, Haur_1203, Haur_3968, Haur_0522, Haur_3870, Haur_3470, Haur_1159, Haur_2524, Haur_3788, Haur_3794, Haur_3867, Haur_2593, Haur_1202, MetaCyc_GHYA_853_MONOMER, MetaCyc_GHYA_867_MONOMER, MetaCyc_GHYA_1224_MONOMER, MetaCyc_GHYA_4288_MONOMER, Haur_0958, MetaCyc_GHYA_3025_MONOMER

Subsystem: Lysine degradation